MapMan bin: RNA processing > pre-mRNA splicing > U6-associated LSm accessory ribonucleoprotein complex > component LSm3
Species: Secale cereale
Database: MapMan bin assignment (PLAZA 5.0)
Identifier: 16.2.3.3
Parent bin: RNA processing > pre-mRNA splicing > U6-associated LSm accessory ribonucleoprotein complex

Genes assigned to this bin (4):
GWHGASIY003594, GWHGASIY016805, GWHGASIY003593, GWHGASIY003499
